Organism: Sphingomonas piscis. Proteins placed by automatic annotation (unreviewed entries).

Sub-pathway: adenosylcobalamin from cob(II)yrinate a,c-diamide
Step 2 of 7: corrinoid adenosyltransferase (EC 2.5.1.17). Genes: G7077_05955 (A0A6G7YP40)
  2 cob(II)alamin + reduced [electron-transfer flavoprotein] + 2 ATP = 2 adenosylcob(III)alamin + 2 triphosphate + oxidized [electron-transfer flavoprotein] + 3 H(+) [RHEA:28671]
  2 cob(II)yrinate a,c diamide + reduced [electron-transfer flavoprotein] + 2 ATP = 2 adenosylcob(III)yrinate a,c-diamide + 2 triphosphate + oxidized [electron-transfer flavoprotein] + 3 H(+) [RHEA:11528]

Pathway: adenosylcobalamin biosynthesis (cofactor biosynthesis) in Sphingomonas piscis.
